Organism: Brassica oleracea var. capitata
Source: Boleracea_capitataCyc enzyme list, placed on PMN pathways by enzyme name (computationally predicted pathway/genome database)

Steps:
1. β-carotene + dioxygen + 2 reduced ferredoxin [iron-sulfur] cluster + 2 H+ => β-cryptoxanthin + H2O + 2 oxidized ferredoxin [iron-sulfur] cluster (EC 1.14.99.-)
   enzyme: Beta-carotene 3-hydroxylase, encoded by Bol039555, Bol030235, Bol042254
2. β-cryptoxanthin + dioxygen + 2 reduced ferredoxin [iron-sulfur] cluster + 2 H+ => zeaxanthin + H2O + 2 oxidized ferredoxin [iron-sulfur] cluster (EC 1.14.99.-)
   no enzyme is linked to this step in the database

Genes (3): Bol039555, Bol030235, Bol042254

Pathway name: zeaxanthin biosynthesis

Identifier: PWY-5944
Pathway class: C40 Carotenoid Biosynthesis
Part of: superpathway of carotenoid biosynthesis in plants
Linked pathways: β-carotene -> β-carotene biosynthesis
Evidence in the reference record: computational

Summary (from the reference record of this pathway):
General information: Carotenoids with cyclic ends are integral constituents of plants, algae and cyanobacteria photosynthetic reaction centers. Animals, including humans, cannot synthesize carotenoids, although they are an essential source of retinoids and vitamin A. These isoprenoids pigments are lipid-soluble and are involved in a variety of functions including: protection against photooxidative stress through energy-dissipation of excess light absorbed by the antenna pigments; light-harvest for photosynthesis; the prominent lutein, as well as zeaxanthin, are involved in the reduction of cataract and macular degeneration; others are exploited as coloring agents in flowers and fruits to attract pollinators (and in industry as food colorant) and agents of seed dispersal; finally they are precursors for the plant growth hormone abscisic acid and vitamin A (for a succinct review of the applications of carotenoids, see [PMID 15012246]). Carotenoids are C40 isoprenoids which consist of eight isoprene units and can be divided in two major groups: carotene and xanthophylls. Carotenes are linear or cyclized hydrocarbons such as lycopene, α-carotene and β-carotene. Xanthophylls are oxygenated derivatives (epoxy, keto or hydroxyl groups) of carotenes; for example: lutein, zeaxanthin. The carotenoid composition varies from species to species; the concentration and composition of xanthophylls are affected by light intensity and the accumulation of specific carotenoids in fruit and flower chromoplasts is a highly, developmentally regulated process [PMID 12232210, 8485401]. Important carotenoids variations are observed during fruit ripening (for review, see [PMID 10205893]). Higher plant chloroplasts typically accumulate lutein, β-carotene, violaxanthin and neoxanthin in the thylakoid membrane-bound photosystems [PMID 1885603]. β-Carotene is generally found in the reaction center where it plays a critical photoprotective role by quenching triplet chlorophyll and singlet oxygen, and can undergo rapid degradation during photooxidation. Adjacent to the reaction centers, in the core complex proteins, β-carotene and lutein can be found [PMID 1885603, 8444169]. Finally, the surrounding antenna complexes contain xanthophylls (lutein, violaxanthin and neoxanthin) [PMID 1885603, 8444169]. In the chromoplasts of ripening fruits and flower petals, and in the chloroplasts of senescing leaves, the carotenoids are found in membranes or in oil bodies or other structures within the stroma. This pathway: Carotenes are oxygenated in various ways (hydroxylation, epoxydation, de-epoxidation) to form xanthophylls which comprise most of the carotenoid pigments in the thylakoid membranes. Hydroxylations play an important role in the oxygenation of carotenes and are catalyzed by hydroxylases acting specifically onto β or ε rings. It has been postulated that the regulation of ε-cyclase, possibly through control of gene expression, determines xanthophylls composition in leaves and other plant tissues, since its products (δ-carotene) is destined to the α-carotene branch [PMID 10205893]. Zeaxanthin is one of the most common carotenoid alcohols found in nature. It is the pigment that gives corn, saffron, and many other plants their characteristic color. Zeaxanthin breaks down to form picrocrocin and safranal, which are responsible for the taste and aroma of saffron.
